Organism: Sequoiadendron giganteum
Source: MapMan bin assignment (PLAZA 5.0)

Genes assigned to this bin (2):
- SEGI_25553
- SEGI_32642

MapMan bin: Lipid metabolism > fatty acid biosynthesis > plastidial fatty acid synthase (ptFAS) system > ketoacyl-ACP synthase (ptKAS) activities > ketoacyl-ACP synthase I
Identifier: 5.1.4.2.1
Parent bin: Lipid metabolism > fatty acid biosynthesis > plastidial fatty acid synthase (ptFAS) system > ketoacyl-ACP synthase (ptKAS) activities
